L-threonine degradation via oxydo-reductase pathway in gamma proteobacterium HTCC2207

Class: Amino-acid degradation. Proteins placed by automatic annotation (unreviewed entries).

Sub-pathway: glycine from L-threonine
Step 1 of 2: L-threonine 3-dehydrogenase (EC 1.1.1.103). Genes: tdh (GB2207_05497, Q1YRI7)
  L-threonine + NAD(+) = (2S)-2-amino-3-oxobutanoate + NADH + H(+) [RHEA:13161]
Step 2 of 2: glycine C-acetyltransferase (EC 2.3.1.29). Genes: kbl (GB2207_05502, Q1YRI6)
  glycine + acetyl-CoA = (2S)-2-amino-3-oxobutanoate + CoA [RHEA:20736]
